Organism: Mus musculus (translated from human by orthology)
Evidence: text mining, prediction, high-throughput screens or automatic expansion of pathway diagrams; not curated as such by hand

Text-mined or predicted regulation:
1. Transcription factors without a cited paper, each regulates transcription of [this gene product]: Cebpa, Egr1, Ets1, Hnf4a, Stat1 [PAZAR, DoRothEA confidence D]; Gabpa [ENCODE-proximal]

Target: Coa6
Identifier: Q8BGD8
Protein name: Cytochrome c oxidase assembly factor 6 homolog